Organism: Fusobacterium animalis 11_3_2. Proteins placed by automatic annotation (unreviewed entries).

Other members. Genes: HMPREF0401_01107 (F7KZT6)

Pathway: S-adenosyl-L-methionine biosynthesis (amino-acid biosynthesis) in Fusobacterium animalis 11_3_2.
